Clusters of the STRING functional association network
Organism: Calidris pugnax

BLOC complex, and Sodium Bile acid symporter family: BORCS7 (BLOC-1 related complex subunit 7); BLOC1S5 (Biogenesis of lysosomal organelles complex 1 subunit 5); DTNBP1 (Dystrobrevin binding protein 1); HPS5 (Hermansky-Pudlak syndrome 5 protein-like); BORCS5 (BLOC-1 related complex subunit 5); CREBL2 (cAMP responsive element binding protein like 2); TECPR2 (Tectonin beta-propeller repeat containing 2); ENSCPUP00000007427 (annotation not available); ENSCPUP00000007429 (annotation not available); BLOC1S4 (Biogenesis of lysosomal organelles complex 1 subunit 4); SLC10A2 (Solute carrier family 10 member 2); SLC10A1 (Solute carrier family 10 member 1); BORCS6 (BLOC-1 related complex subunit 6); HPS6 (HPS6 biogenesis of lysosomal organelles complex 2 subunit 3); TMEM165 (Transmembrane protein 165); SLC10A7 (Solute carrier family 10 member 7); BLOC1S2 (Biogenesis of lysosomal organelles complex 1 subunit 2); ENSCPUP00000022722 (annotation not available); KXD1 (KxDL motif containing 1); HPS3 (HPS3 biogenesis of lysosomal organelles complex 2 subunit 1); SNAPIN (SNAP associated protein); ENSCPUP00000027358 (annotation not available); BLOC1S6 (Biogenesis of lysosomal organelles complex 1 subunit 6); HPS4 (HPS4 biogenesis of lysosomal organelles complex 3 subunit 2); ENSCPUP00000028886 (annotation not available)
BLOC complex: BLOC1S5 (Biogenesis of lysosomal organelles complex 1 subunit 5); DTNBP1 (Dystrobrevin binding protein 1); HPS5 (Hermansky-Pudlak syndrome 5 protein-like); TECPR2 (Tectonin beta-propeller repeat containing 2); BLOC1S4 (Biogenesis of lysosomal organelles complex 1 subunit 4); SLC10A2 (Solute carrier family 10 member 2); SLC10A1 (Solute carrier family 10 member 1); HPS6 (HPS6 biogenesis of lysosomal organelles complex 2 subunit 3); BLOC1S2 (Biogenesis of lysosomal organelles complex 1 subunit 2); HPS3 (HPS3 biogenesis of lysosomal organelles complex 2 subunit 1); SNAPIN (SNAP associated protein); ENSCPUP00000027358 (annotation not available); BLOC1S6 (Biogenesis of lysosomal organelles complex 1 subunit 6); HPS4 (HPS4 biogenesis of lysosomal organelles complex 3 subunit 2); ENSCPUP00000028886 (annotation not available)
BLOC complex: BLOC1S5 (Biogenesis of lysosomal organelles complex 1 subunit 5); DTNBP1 (Dystrobrevin binding protein 1); HPS5 (Hermansky-Pudlak syndrome 5 protein-like); BLOC1S4 (Biogenesis of lysosomal organelles complex 1 subunit 4); HPS6 (HPS6 biogenesis of lysosomal organelles complex 2 subunit 3); BLOC1S2 (Biogenesis of lysosomal organelles complex 1 subunit 2); HPS3 (HPS3 biogenesis of lysosomal organelles complex 2 subunit 1); SNAPIN (SNAP associated protein); HPS4 (HPS4 biogenesis of lysosomal organelles complex 3 subunit 2); ENSCPUP00000028886 (annotation not available)
BLOC-1 complex: BLOC1S5 (Biogenesis of lysosomal organelles complex 1 subunit 5); DTNBP1 (Dystrobrevin binding protein 1); BLOC1S2 (Biogenesis of lysosomal organelles complex 1 subunit 2); SNAPIN (SNAP associated protein); ENSCPUP00000028886 (annotation not available)
BORC complex: BORCS7 (BLOC-1 related complex subunit 7); BORCS5 (BLOC-1 related complex subunit 5); BORCS6 (BLOC-1 related complex subunit 6); ENSCPUP00000022722 (annotation not available); KXD1 (KxDL motif containing 1)
Mixed, incl. SUMOylation of immune response proteins, and Zn-finger in ubiquitin-hydrolases and other protein: CGGBP1 (CGG triplet repeat binding protein 1); WDR54 (WD repeat domain 54); ENSCPUP00000006728 (annotation not available); ENSCPUP00000008304 (annotation not available); ENSCPUP00000008308 (annotation not available); ENSCPUP00000008384 (annotation not available); SPIN1 (Spindlin 1); USP45 (Ubiquitin specific peptidase 45); ENSCPUP00000015836 (annotation not available); USP16 (Ubiquitin specific peptidase 16); TOPORS (TOP1 binding arginine/serine rich protein); ENSCPUP00000021699 (annotation not available); ENSCPUP00000022175 (annotation not available); LINS1 (Lines homolog 1); ENSCPUP00000025926 (annotation not available); ENSCPUP00000025927 (annotation not available); OSCP1 (Organic solute carrier partner 1)
Mixed, incl. SUMOylation of immune response proteins, and Zn-finger in ubiquitin-hydrolases and other protein: CGGBP1 (CGG triplet repeat binding protein 1); WDR54 (WD repeat domain 54); ENSCPUP00000008304 (annotation not available); ENSCPUP00000008308 (annotation not available); ENSCPUP00000008384 (annotation not available); SPIN1 (Spindlin 1); USP45 (Ubiquitin specific peptidase 45); USP16 (Ubiquitin specific peptidase 16); ENSCPUP00000022175 (annotation not available); ENSCPUP00000025926 (annotation not available); ENSCPUP00000025927 (annotation not available); OSCP1 (Organic solute carrier partner 1)
SUMOylation of immune response proteins, and Zn-finger in ubiquitin-hydrolases and other protein: CGGBP1 (CGG triplet repeat binding protein 1); ENSCPUP00000008308 (annotation not available); SPIN1 (Spindlin 1); USP45 (Ubiquitin specific peptidase 45); ENSCPUP00000025926 (annotation not available); ENSCPUP00000025927 (annotation not available)
Mixed, incl. AP-3 adaptor complex binding, and snRNA export from nucleus: RAB38 (RAB38, member RAS oncogene family); TMEM140 (Transmembrane protein 140); C11orf58 (Chromosome unknown open reading frame, human C11orf58); PPM1H (Protein phosphatase, Mg2+/Mn2+ dependent 1H); PPM1J (Protein phosphatase, Mg2+/Mn2+ dependent 1J); LOC106886265 (E3 ubiquitin-protein ligase HECTD3-like); CDC123 (Cell division cycle 123); RAB32 (RAB32, member RAS oncogene family); SLC41A1 (Solute carrier family 41 member 1); RAB29 (RAB29, member RAS oncogene family); NUCKS1 (Nuclear casein kinase and cyclin dependent kinase substrate 1); LOC106895391 (Phosphorylated adapter RNA export protein-like); LOC106895392 (Phosphorylated adapter RNA export protein); LOC106884999 (Heme-binding protein 2-like)
Mixed, incl. Divalent cation transporter, and AP-3 adaptor complex binding: RAB38 (RAB38, member RAS oncogene family); PPM1H (Protein phosphatase, Mg2+/Mn2+ dependent 1H); SLC41A1 (Solute carrier family 41 member 1); RAB29 (RAB29, member RAS oncogene family); NUCKS1 (Nuclear casein kinase and cyclin dependent kinase substrate 1)
snRNA export from nucleus, and Small acidic protein family: C11orf58 (Chromosome unknown open reading frame, human C11orf58); LOC106886265 (E3 ubiquitin-protein ligase HECTD3-like); CDC123 (Cell division cycle 123); LOC106895391 (Phosphorylated adapter RNA export protein-like); LOC106895392 (Phosphorylated adapter RNA export protein)
Mixed, incl. Post-chaperonin tubulin folding pathway, and JAKMIP CC3 domain: JAKMIP3 (Janus kinase and microtubule interacting protein 3); LOC106897047 (Uncharacterized protein C20orf195 homolog); ENSCPUP00000001322 (annotation not available); CCDC167 (Coiled-coil domain containing 167); ENSCPUP00000004045 (annotation not available); ENSCPUP00000004047 (annotation not available); GPR83 (G protein-coupled receptor 83); FN3KRP (Ketosamine-3-kinase-like); FN3K (Fructosamine-3-kinase-like); TBCD (Tubulin folding cofactor D); B3GNTL1 (UDP-GlcNAc:betaGal beta-1,3-N-acetylglucosaminyltransferase like 1); TIPRL (TOR signaling pathway regulator); ENSCPUP00000008900 (annotation not available); ENSCPUP00000010922 (annotation not available); JAKMIP2 (Janus kinase and microtubule interacting protein 2); FBXL18 (F-box and leucine rich repeat protein 18); TBCE (Tubulin folding cofactor E); TMEM69 (Transmembrane protein 69); GPBP1L1 (GC-rich promoter binding protein 1 like 1); FGFR1OP (FGFR1 oncogene partner); CEP19 (Centrosomal protein 19); CACFD1 (Calcium channel flower domain containing 1); TBCEL (Tubulin folding cofactor E like); TBCA (Tubulin folding cofactor A); GPBP1 (GC-rich promoter binding protein 1); CLIP4 (CAP-Gly domain containing linker protein family member 4); TBCB (Tubulin folding cofactor B); ARFGEF3 (ARFGEF family member 3); CEP350 (Centrosomal protein 350)
Mixed, incl. Post-chaperonin tubulin folding pathway, and JAKMIP CC3 domain: JAKMIP3 (Janus kinase and microtubule interacting protein 3); ENSCPUP00000001322 (annotation not available); CCDC167 (Coiled-coil domain containing 167); ENSCPUP00000004045 (annotation not available); ENSCPUP00000004047 (annotation not available); FN3KRP (Ketosamine-3-kinase-like); FN3K (Fructosamine-3-kinase-like); TBCD (Tubulin folding cofactor D); B3GNTL1 (UDP-GlcNAc:betaGal beta-1,3-N-acetylglucosaminyltransferase like 1); TIPRL (TOR signaling pathway regulator); ENSCPUP00000010922 (annotation not available); JAKMIP2 (Janus kinase and microtubule interacting protein 2); TBCE (Tubulin folding cofactor E); FGFR1OP (FGFR1 oncogene partner); CEP19 (Centrosomal protein 19); TBCEL (Tubulin folding cofactor E like); TBCA (Tubulin folding cofactor A); CLIP4 (CAP-Gly domain containing linker protein family member 4); TBCB (Tubulin folding cofactor B); ARFGEF3 (ARFGEF family member 3); CEP350 (Centrosomal protein 350)
Mixed, incl. Post-chaperonin tubulin folding pathway, and Protein-ribulosamine 3-kinase activity: ENSCPUP00000001322 (annotation not available); CCDC167 (Coiled-coil domain containing 167); FN3KRP (Ketosamine-3-kinase-like); FN3K (Fructosamine-3-kinase-like); TBCD (Tubulin folding cofactor D); B3GNTL1 (UDP-GlcNAc:betaGal beta-1,3-N-acetylglucosaminyltransferase like 1); TIPRL (TOR signaling pathway regulator); TBCE (Tubulin folding cofactor E); TBCEL (Tubulin folding cofactor E like); TBCA (Tubulin folding cofactor A); TBCB (Tubulin folding cofactor B); ARFGEF3 (ARFGEF family member 3)
Post-chaperonin tubulin folding pathway: ENSCPUP00000001322 (annotation not available); TBCD (Tubulin folding cofactor D); TBCE (Tubulin folding cofactor E); TBCA (Tubulin folding cofactor A); TBCB (Tubulin folding cofactor B)
Protein-ribulosamine 3-kinase activity, and Domain of unknown function (DUF1981): CCDC167 (Coiled-coil domain containing 167); FN3KRP (Ketosamine-3-kinase-like); FN3K (Fructosamine-3-kinase-like); B3GNTL1 (UDP-GlcNAc:betaGal beta-1,3-N-acetylglucosaminyltransferase like 1); ARFGEF3 (ARFGEF family member 3)
Mixed, incl. JAKMIP CC3 domain, and Cytoskeleton-associated proteins (CAPs) are involved in the organisation of microtubules and transportation of vesicles and organelles along the cytoskeletal network. A conserved motif, CAP-Gly, has been identified in a number of CAPs, including ...: JAKMIP3 (Janus kinase and microtubule interacting protein 3); ENSCPUP00000010922 (annotation not available); JAKMIP2 (Janus kinase and microtubule interacting protein 2); FGFR1OP (FGFR1 oncogene partner); CEP19 (Centrosomal protein 19); CLIP4 (CAP-Gly domain containing linker protein family member 4); CEP350 (Centrosomal protein 350)
Lamin Tail Domain, and Man1-Src1p-C-terminal domain: LEMD3 (LEM domain containing 3); LMNB2 (Lamin B2); LOC106899389 (Rho GTPase-activating protein 39-like); LMNB1 (Lamin B1); LOC106889600 (lamin-L(III)-like)
Mixed, incl. Transcription, DNA-templated: LOC106897047 (Uncharacterized protein C20orf195 homolog); ENSCPUP00000008900 (annotation not available); TMEM69 (Transmembrane protein 69); GPBP1L1 (GC-rich promoter binding protein 1 like 1); GPBP1 (GC-rich promoter binding protein 1)
Mixed, incl. Spermatogenesis, and Domain of unknown function (DUF4200): ENSCPUP00000001142 (annotation not available); STRA8 (Stimulated by retinoic acid 8); MEIG1 (Meiosis/spermiogenesis associated 1); AKAP14 (A-kinase anchoring protein 14); TCTE1 (T-complex-associated-testis-expressed 1); SPATA1 (Spermatogenesis associated 1); IQCD (IQ motif containing D); C3orf38 (Chromosome unknown open reading frame, human C3orf38); ENSCPUP00000007726 (annotation not available); CASC1 (Cancer susceptibility 1); ENSCPUP00000008004 (annotation not available); ENSCPUP00000008006 (annotation not available); MSMP (Microseminoprotein, prostate associated); ENSCPUP00000008259 (annotation not available); RABL3 (RAB, member of RAS oncogene family like 3); ODF1 (Outer dense fiber of sperm tails 1); ENSCPUP00000010233 (annotation not available); PLEKHB1 (Pleckstrin homology domain containing B1); CCDC62 (Coiled-coil domain containing 62); DTHD1 (Death domain containing 1); ARHGAP28 (Rho GTPase activating protein 28); LOC106897449 (Beta-microseminoprotein-like); ENSCPUP00000013833 (annotation not available); C6orf163 (Chromosome unknown open reading frame, human C6orf163); SMIM8 (Small integral membrane protein 8); LOC106902128 (Lymphocyte antigen 6E-like); CCDC126 (Coiled-coil domain containing 126); DPY19L3 (Dpy-19 like C-mannosyltransferase 3); SPATA16 (Spermatogenesis associated 16); PACRG (Parkin coregulated); ENOX1 (ecto-NOX disulfide-thiol exchanger 1); ENSCPUP00000018878 (annotation not available); TM9SF3 (Transmembrane 9 superfamily member 3); ODF3 (Outer dense fiber of sperm tails 3); ROPN1L (Rhophilin associated tail protein 1 like); FOXB1 (Forkhead box B1); ENSCPUP00000024667 (annotation not available); LOC106899367 (Outer dense fiber protein 3-like); RAP1GDS1 (Rap1 GTPase-GDP dissociation stimulator 1); CFAP36 (Cilia and flagella associated protein 36); DPY19L1 (Dpy-19 like C-mannosyltransferase 1); PLEKHB2 (Pleckstrin homology domain containing B2); ENSCPUP00000028061 (annotation not available); CFAP100 (Cilia and flagella associated protein 100); FAM222B (Family with sequence similarity 222 member B)
Mostly uncharacterized, incl. Domain of unknown function (DUF4200), and CAAX-box protein maturation: ENSCPUP00000001142 (annotation not available); STRA8 (Stimulated by retinoic acid 8); TCTE1 (T-complex-associated-testis-expressed 1); IQCD (IQ motif containing D); C3orf38 (Chromosome unknown open reading frame, human C3orf38); CASC1 (Cancer susceptibility 1); ENSCPUP00000008004 (annotation not available); ENSCPUP00000008006 (annotation not available); ENSCPUP00000008259 (annotation not available); RABL3 (RAB, member of RAS oncogene family like 3); ODF1 (Outer dense fiber of sperm tails 1); PLEKHB1 (Pleckstrin homology domain containing B1); CCDC62 (Coiled-coil domain containing 62); ARHGAP28 (Rho GTPase activating protein 28); ENSCPUP00000013833 (annotation not available); C6orf163 (Chromosome unknown open reading frame, human C6orf163); SMIM8 (Small integral membrane protein 8); LOC106902128 (Lymphocyte antigen 6E-like); CCDC126 (Coiled-coil domain containing 126); DPY19L3 (Dpy-19 like C-mannosyltransferase 3); SPATA16 (Spermatogenesis associated 16); ENOX1 (ecto-NOX disulfide-thiol exchanger 1); ENSCPUP00000018878 (annotation not available); TM9SF3 (Transmembrane 9 superfamily member 3); ENSCPUP00000024667 (annotation not available); RAP1GDS1 (Rap1 GTPase-GDP dissociation stimulator 1); DPY19L1 (Dpy-19 like C-mannosyltransferase 1); PLEKHB2 (Pleckstrin homology domain containing B2); CFAP100 (Cilia and flagella associated protein 100); FAM222B (Family with sequence similarity 222 member B)
Mixed, incl. CAAX-box protein maturation, and Protein C-linked glycosylation: ENSCPUP00000001142 (annotation not available); STRA8 (Stimulated by retinoic acid 8); CASC1 (Cancer susceptibility 1); ENSCPUP00000008259 (annotation not available); RABL3 (RAB, member of RAS oncogene family like 3); ODF1 (Outer dense fiber of sperm tails 1); PLEKHB1 (Pleckstrin homology domain containing B1); CCDC62 (Coiled-coil domain containing 62); ARHGAP28 (Rho GTPase activating protein 28); ENSCPUP00000013833 (annotation not available); LOC106902128 (Lymphocyte antigen 6E-like); CCDC126 (Coiled-coil domain containing 126); DPY19L3 (Dpy-19 like C-mannosyltransferase 3); SPATA16 (Spermatogenesis associated 16); ENOX1 (ecto-NOX disulfide-thiol exchanger 1); TM9SF3 (Transmembrane 9 superfamily member 3); RAP1GDS1 (Rap1 GTPase-GDP dissociation stimulator 1); DPY19L1 (Dpy-19 like C-mannosyltransferase 1); PLEKHB2 (Pleckstrin homology domain containing B2)
Mixed, incl. Endomembrane protein 70, and Protein C-linked glycosylation: ENSCPUP00000001142 (annotation not available); CASC1 (Cancer susceptibility 1); CCDC62 (Coiled-coil domain containing 62); SPATA16 (Spermatogenesis associated 16); TM9SF3 (Transmembrane 9 superfamily member 3); DPY19L1 (Dpy-19 like C-mannosyltransferase 1)
CAAX-box protein maturation, and Ras of Complex, Roc, domain of DAPkinase: RABL3 (RAB, member of RAS oncogene family like 3); PLEKHB1 (Pleckstrin homology domain containing B1); ENSCPUP00000013833 (annotation not available); RAP1GDS1 (Rap1 GTPase-GDP dissociation stimulator 1); PLEKHB2 (Pleckstrin homology domain containing B2)
Mixed, incl. Domain of unknown function (DUF4200), and Protein family of FAM222A: TCTE1 (T-complex-associated-testis-expressed 1); IQCD (IQ motif containing D); ENSCPUP00000008004 (annotation not available); ENSCPUP00000008006 (annotation not available); ENSCPUP00000018878 (annotation not available); ENSCPUP00000024667 (annotation not available); CFAP100 (Cilia and flagella associated protein 100); FAM222B (Family with sequence similarity 222 member B)
Mixed, incl. Beta-microseminoprotein (PSP-94), and Manchette: MEIG1 (Meiosis/spermiogenesis associated 1); AKAP14 (A-kinase anchoring protein 14); ENSCPUP00000007726 (annotation not available); MSMP (Microseminoprotein, prostate associated); ENSCPUP00000010233 (annotation not available); DTHD1 (Death domain containing 1); LOC106897449 (Beta-microseminoprotein-like); PACRG (Parkin coregulated); ODF3 (Outer dense fiber of sperm tails 3); ROPN1L (Rhophilin associated tail protein 1 like); FOXB1 (Forkhead box B1); LOC106899367 (Outer dense fiber protein 3-like); CFAP36 (Cilia and flagella associated protein 36); ENSCPUP00000028061 (annotation not available)
Mixed, incl. Parkin co-regulated protein, and Sperm capacitation: MEIG1 (Meiosis/spermiogenesis associated 1); ENSCPUP00000010233 (annotation not available); DTHD1 (Death domain containing 1); PACRG (Parkin coregulated); ROPN1L (Rhophilin associated tail protein 1 like)
Beta-microseminoprotein (PSP-94), and Ciliary base: MSMP (Microseminoprotein, prostate associated); LOC106897449 (Beta-microseminoprotein-like); FOXB1 (Forkhead box B1); CFAP36 (Cilia and flagella associated protein 36); ENSCPUP00000028061 (annotation not available)
Mostly uncharacterized, incl. This domain is found both alone and at the C-terminus of actin-binding Rho-activating protein (ABRA). It binds to actin, and in muscle regulates the actin cytoskeleton and cell motility PMID:11983702, 20940261. It has a winged helix-like fold ..., and Putative adherens-junction anchoring region of AbLIM: ENSCPUP00000001024 (annotation not available); ENSCPUP00000001034 (annotation not available); WDR89 (WD repeat domain 89); CDPF1 (Cysteine rich DPF motif domain containing 1); SUSD5 (Sushi domain containing 5); ABLIM2 (Actin binding LIM protein family member 2); SH3TC1 (SH3 domain and tetratricopeptide repeats 1); MIGA1 (Mitoguardin 1); NEXN (Nexilin F-actin binding protein); ADGRL4 (Adhesion G protein-coupled receptor L4); ABLIM1 (Actin binding LIM protein 1); ABRACL (ABRA C-terminal like); LOC106895282 (Neurabin-1-like); P2RY8 (P2Y receptor family member 8); ABRA (Actin binding Rho activating protein); GLT8D1 (Glycosyltransferase 8 domain containing 1); ENSCPUP00000010487 (annotation not available); ABLIM3 (Actin binding LIM protein family member 3); GLT8D2 (Glycosyltransferase 8 domain containing 2); UMAD1 (UBAP1-MVB12-associated (UMA) domain containing 1); KIAA1217 (KIAA1217 ortholog); ENSCPUP00000013986 (annotation not available); ENSCPUP00000013987 (annotation not available); ENSCPUP00000013988 (annotation not available); PLXDC2 (Plexin domain containing 2); ENSCPUP00000015396 (annotation not available); C1orf74 (Chromosome 1 open reading frame 74); MIGA2 (Mitoguardin 2); PURA (Purine rich element binding protein A); USP53 (Ubiquitin specific peptidase 53); NOL8 (Nucleolar protein 8); USP54 (Ubiquitin specific peptidase 54); PPP1R9B (Protein phosphatase 1 regulatory subunit 9B); SAMD14 (Sterile alpha motif domain containing 14); SRCIN1 (SRC kinase signaling inhibitor 1); MLLT6 (MLLT6, PHD finger containing); MYCT1 (MYC target 1); SMIM18 (Small integral membrane protein 18); PURG (Purine rich element binding protein G); NREP (Neuronal regeneration related protein); THAP8 (THAP domain containing 8); PLEKHA6 (Pleckstrin homology domain containing A6); EMCN (Endomucin); FIBIN (Fin bud initiation factor homolog); TTC36 (Tetratricopeptide repeat domain 36)
Mostly uncharacterized, incl. Mitoguardin, and Actin interacting protein 3: MIGA1 (Mitoguardin 1); NEXN (Nexilin F-actin binding protein); ADGRL4 (Adhesion G protein-coupled receptor L4); LOC106895282 (Neurabin-1-like); KIAA1217 (KIAA1217 ortholog); ENSCPUP00000013986 (annotation not available); ENSCPUP00000013987 (annotation not available); ENSCPUP00000013988 (annotation not available); PLXDC2 (Plexin domain containing 2); ENSCPUP00000015396 (annotation not available); MIGA2 (Mitoguardin 2); PURA (Purine rich element binding protein A); PPP1R9B (Protein phosphatase 1 regulatory subunit 9B); SAMD14 (Sterile alpha motif domain containing 14); SRCIN1 (SRC kinase signaling inhibitor 1); MLLT6 (MLLT6, PHD finger containing); MYCT1 (MYC target 1); PURG (Purine rich element binding protein G); PLEKHA6 (Pleckstrin homology domain containing A6); EMCN (Endomucin); TTC36 (Tetratricopeptide repeat domain 36)
Mixed, incl. Mitoguardin, and DNA/RNA-binding repeats in PUR-alpha/beta/gamma and in hypothetical proteins from spirochetes and the Bacteroides-Cytophaga-Flexibacter bacteria.: MIGA1 (Mitoguardin 1); NEXN (Nexilin F-actin binding protein); ADGRL4 (Adhesion G protein-coupled receptor L4); LOC106895282 (Neurabin-1-like); MIGA2 (Mitoguardin 2); PURA (Purine rich element binding protein A); PPP1R9B (Protein phosphatase 1 regulatory subunit 9B); SAMD14 (Sterile alpha motif domain containing 14); MYCT1 (MYC target 1); PURG (Purine rich element binding protein G); EMCN (Endomucin)
Mitoguardin, and Hematopoietic stem cell homeostasis: MIGA1 (Mitoguardin 1); NEXN (Nexilin F-actin binding protein); ADGRL4 (Adhesion G protein-coupled receptor L4); MIGA2 (Mitoguardin 2); MYCT1 (MYC target 1); EMCN (Endomucin)
DNA/RNA-binding repeats in PUR-alpha/beta/gamma and in hypothetical proteins from spirochetes and the Bacteroides-Cytophaga-Flexibacter bacteria., and Protein phosphatase 1 binding: LOC106895282 (Neurabin-1-like); PURA (Purine rich element binding protein A); PPP1R9B (Protein phosphatase 1 regulatory subunit 9B); SAMD14 (Sterile alpha motif domain containing 14); PURG (Purine rich element binding protein G)
Actin interacting protein 3, and Negative regulation of protein polyubiquitination: KIAA1217 (KIAA1217 ortholog); PLXDC2 (Plexin domain containing 2); SRCIN1 (SRC kinase signaling inhibitor 1); MLLT6 (MLLT6, PHD finger containing); TTC36 (Tetratricopeptide repeat domain 36)
Mixed, incl. This domain is found both alone and at the C-terminus of actin-binding Rho-activating protein (ABRA). It binds to actin, and in muscle regulates the actin cytoskeleton and cell motility PMID:11983702, 20940261. It has a winged helix-like fold ..., and Putative adherens-junction anchoring region of AbLIM: ENSCPUP00000001024 (annotation not available); ENSCPUP00000001034 (annotation not available); SUSD5 (Sushi domain containing 5); ABLIM2 (Actin binding LIM protein family member 2); SH3TC1 (SH3 domain and tetratricopeptide repeats 1); ABLIM1 (Actin binding LIM protein 1); ABRACL (ABRA C-terminal like); P2RY8 (P2Y receptor family member 8); ABRA (Actin binding Rho activating protein); GLT8D1 (Glycosyltransferase 8 domain containing 1); ENSCPUP00000010487 (annotation not available); ABLIM3 (Actin binding LIM protein family member 3); GLT8D2 (Glycosyltransferase 8 domain containing 2); UMAD1 (UBAP1-MVB12-associated (UMA) domain containing 1); C1orf74 (Chromosome 1 open reading frame 74); USP53 (Ubiquitin specific peptidase 53); USP54 (Ubiquitin specific peptidase 54); SMIM18 (Small integral membrane protein 18); NREP (Neuronal regeneration related protein); FIBIN (Fin bud initiation factor homolog)
Mixed, incl. This domain is found both alone and at the C-terminus of actin-binding Rho-activating protein (ABRA). It binds to actin, and in muscle regulates the actin cytoskeleton and cell motility PMID:11983702, 20940261. It has a winged helix-like fold ..., and Putative adherens-junction anchoring region of AbLIM: ENSCPUP00000001024 (annotation not available); ENSCPUP00000001034 (annotation not available); ABLIM2 (Actin binding LIM protein family member 2); ABLIM1 (Actin binding LIM protein 1); ABRACL (ABRA C-terminal like); P2RY8 (P2Y receptor family member 8); ABRA (Actin binding Rho activating protein); ABLIM3 (Actin binding LIM protein family member 3); UMAD1 (UBAP1-MVB12-associated (UMA) domain containing 1); C1orf74 (Chromosome 1 open reading frame 74); USP53 (Ubiquitin specific peptidase 53); USP54 (Ubiquitin specific peptidase 54); SMIM18 (Small integral membrane protein 18); NREP (Neuronal regeneration related protein)
